# Protein biosynthesis > ribosome biogenesis > small ribosomal subunit (SSU) > SSU proteome > component RPS23

Organism: Trifolium pratense
Source: MapMan bin assignment (PLAZA 5.0)

Genes assigned to this bin (2):
- TPR.G36934
- TPR.G30252

Identifier: 17.1.3.1.24
Parent bin: Protein biosynthesis > ribosome biogenesis > small ribosomal subunit (SSU) > SSU proteome
